Gluconeogenesis in Myotis brandtii

Class: Carbohydrate biosynthesis. Proteins placed by automatic annotation (unreviewed entries).

Member: phosphoenolpyruvate carboxykinase (GTP) (EC 4.1.1.32). Genes: D623_10003718 (S7MGT0), D623_10013741 (S7NH95)
  oxaloacetate + GTP = phosphoenolpyruvate + GDP + CO2 [RHEA:10388]
  L-seryl-[protein] + GTP = O-phospho-L-seryl-[protein] + GDP + H(+) [RHEA:64020]
Member: fructose-bisphosphatase (EC 3.1.3.11). Genes: D623_10015787 (S7N8A0), D623_10015790 (S7PV71)
  beta-D-fructose 1,6-bisphosphate + H2O = beta-D-fructose 6-phosphate + phosphate [RHEA:11064]
Member: glucose-6-phosphatase (EC 3.1.3.9). Genes: D623_10015295 (S7NB88), D623_10034922 (S7P3V7)
  D-glucose 6-phosphate + H2O = D-glucose + phosphate [RHEA:16689]
Member: triose-phosphate isomerase (EC 5.3.1.1); methylglyoxal synthase (EC 4.2.3.3). Genes: D623_10009378 (S7N5G4)
  D-glyceraldehyde 3-phosphate = dihydroxyacetone phosphate [RHEA:18585]
  dihydroxyacetone phosphate = methylglyoxal + phosphate [RHEA:17937]
Member: pyruvate carboxylase (EC 6.4.1.1). Genes: D623_10030790 (S7MQG1)
  hydrogencarbonate + pyruvate + ATP = oxaloacetate + ADP + phosphate + H(+) [RHEA:20844]
Other members. Genes: D623_10009479 (S7PE78)
